Acetoin degradation in Planotetraspora kaengkrachanensis

Class: Ketone degradation. Proteins placed by automatic annotation (unreviewed entries).

Other members. Genes: Pka01_14290 (A0A8J3PQP1)
